L-tyrosine biosynthesis in Streptomyces echinatus

Class: Amino-acid biosynthesis. Proteins placed by automatic annotation (unreviewed entries).

Sub-pathway: (4-hydroxyphenyl)pyruvate from prephenate (NAD(+) route)
Step 1 of 1: prephenate dehydrogenase (EC 1.3.1.12). Genes: FHS34_005879 (A0A7W9PYZ9)
  prephenate + NAD(+) = 3-(4-hydroxyphenyl)pyruvate + CO2 + NADH [RHEA:13869]
